S-adenosyl-L-methionine biosynthesis in Saccharothrix tamanrassetensis

Class: Amino-acid biosynthesis. Proteins placed by automatic annotation (unreviewed entries).

Sub-pathway: S-adenosyl-L-methionine from L-methionine
Step 1 of 1: methionine adenosyltransferase (EC 2.5.1.6). Genes: metK (FHS29_005721, A0A841CN81)
  L-methionine + ATP + H2O = S-adenosyl-L-methionine + phosphate + diphosphate [RHEA:21080]
